A KEGG organism pathway
Organism: Erysipelothrix rhusiopathiae Fujisawa (Prokaryotes > Bacteria > other Bacillota > Erysipelothrix)
Projected from a reference pathway through KEGG orthologs, so not all of it need apply to this organism.

## Reactions
* Ammonia => L-Glutamine. ATP + L-Glutamate + Ammonia <=> ADP + Orthophosphate + L-Glutamine (R00253, EC 6.3.1.2). Catalysed by glutamine synthetase: glnA (ERH_0836).
* L-Glutamine => Carbamoyl phosphate. 2 ATP + L-Glutamine + HCO3- + H2O <=> 2 ADP + Orthophosphate + L-Glutamate + Carbamoyl phosphate (R00575, EC 6.3.5.5). Catalysed by carbamoyl-phosphate synthase large subunit: ERH_1445.
* Carbamoyl phosphate => L-Citrulline. Carbamoyl phosphate + L-Ornithine <=> Orthophosphate + L-Citrulline (R01398, EC 2.1.3.3). Catalysed by ornithine carbamoyltransferase: argF (ERH_0796).
* Ammonia <=> Carbamoyl phosphate. ATP + Ammonia + HCO3- <=> ADP + Carbamoyl phosphate + H2O (R00150, EC 2.7.2.2). Catalysed by carbamate kinase: arcC (ERH_0797).
* L-Arginine <=> L-Citrulline. L-Arginine + H2O <=> L-Citrulline + Ammonia (R00552, EC 3.5.3.6). Catalysed by arginine deiminase: arcA (ERH_0795).
* L-Glutamine => Ammonia. L-Glutamine + H2O <=> L-Glutamate + Ammonia (R00256, EC 6.3.5.5). Catalysed by carbamoyl-phosphate synthase large subunit: ERH_1445.

This pathway is Arginine biosynthesis - Erysipelothrix rhusiopathiae Fujisawa.
KEGG pathway erh00220
Class: Metabolism > Amino acid metabolism
